Pathway: Phosphonate and phosphinate metabolism - Pseudomonas sichuanensis
KEGG pathway psih00440
Organism: Pseudomonas sichuanensis (Prokaryotes > Bacteria > other Gammaproteobacteria > Pseudomonas)
Genes are placed on KEGG's reference pathway by orthology. The organism may not use every step.
Class: Metabolism > Metabolism of other amino acids

Natural products containing carbon-phosphorous bonds, so-called C-P compounds, are derivatives of phosphonate and phosphinate with substitution of alkyl group for hydrogen of phosphorus-hydrogen bonds. C-P compounds have been found in many organisms, but only protists and bacteria, mostly Actinobacteria, have biosynthetic capacity. A common reaction in the biosynthetic pathway is C-P bond forming reaction from phosphoenolpyruvate (PEP) to phosphonopyruvate (PnPy) catalyzed by PEP phosphomutase. 2-Aminoethylphosphonate (AEP) is the most abundant C-P compound in the natural world. AEP derivatives include phosphonoprotein, phosphonoglycan, and phosphonolipid. Other known C-P compounds are bioactive substances used in medicine (antibiotics) and agriculture (herbicide) such as fosfomycin, FR-33289, rhizocticin, and bialaphos.

## Reactions
Phosphonoacetaldehyde => Acetaldehyde. Phosphonoacetaldehyde + H2O <=> Acetaldehyde + Orthophosphate (R00747, EC 3.11.1.1). Catalysed by phosphonoacetaldehyde hydrolase: LOY51_18490.
2-Aminoethylphosphonate => Phosphonoacetaldehyde. 2-Aminoethylphosphonate + Pyruvate <=> Phosphonoacetaldehyde + L-Alanine (R04152, EC 2.6.1.37). Catalysed by 2-aminoethylphosphonate-pyruvate transaminase: LOY51_18485.
(2-Amino-1-hydroxyethyl)phosphonate => Glycine. (2-Amino-1-hydroxyethyl)phosphonate + Oxygen <=> Glycine + Orthophosphate (R10722, EC 1.13.11.78). Catalysed by 2-amino-1-hydroxyethylphosphonate dioxygenase (glycine-forming): LOY51_25660.
